Phenylalanine, tyrosine and tryptophan biosynthesis - Chryseobacterium fluminis
KEGG pathway cflu00400
Organism: Chryseobacterium fluminis (Prokaryotes > Bacteria > Bacteroidota > Chryseobacterium)
Projected from a reference pathway through KEGG orthologs, so not all of it need apply to this organism.
Class: Metabolism > Amino acid metabolism

Tryptophan biosynthesis, chorismate => tryptophan (module M00023, complete in this genome):
(1) Chorismate => Anthranilate. Chorismate + Ammonia <=> Anthranilate + Pyruvate + H2O (R00985, EC 4.1.3.27). Catalysed by anthranilate synthase component I: ODZ84_21550; anthranilate synthase component II: ODZ84_21545. Alternatively: Chorismate + L-Glutamine <=> Anthranilate + Pyruvate + L-Glutamate (R00986, EC 4.1.3.27). Catalysed by anthranilate synthase component I: ODZ84_21550; anthranilate synthase component II: ODZ84_21545.
(2) Anthranilate <=> N-(5-Phospho-D-ribosyl)anthranilate. N-(5-Phospho-D-ribosyl)anthranilate + Diphosphate <=> Anthranilate + 5-Phospho-alpha-D-ribose 1-diphosphate (R01073, EC 2.4.2.18). Catalysed by anthranilate phosphoribosyltransferase: trpD (ODZ84_21540).
(3) N-(5-Phospho-D-ribosyl)anthranilate <=> 1-(2-Carboxyphenylamino)-1-deoxy-D-ribulose 5-phosphate (R03509, EC 5.3.1.24). Catalysed by phosphoribosylanthranilate isomerase: ODZ84_21530.
(4) 1-(2-Carboxyphenylamino)-1-deoxy-D-ribulose 5-phosphate <=> Indoleglycerol phosphate. 1-(2-Carboxyphenylamino)-1-deoxy-D-ribulose 5-phosphate <=> Indoleglycerol phosphate + CO2 + H2O (R03508, EC 4.1.1.48). Catalysed by indole-3-glycerol phosphate synthase: trpC (ODZ84_21535).
(5) Indoleglycerol phosphate <=> L-Tryptophan. L-Serine + Indoleglycerol phosphate <=> L-Tryptophan + D-Glyceraldehyde 3-phosphate + H2O (R02722, EC 4.2.1.20). Catalysed by tryptophan synthase alpha chain: trpA (ODZ84_21515); tryptophan synthase beta chain: trpB (ODZ84_21520).

Shikimate pathway, phosphoenolpyruvate + erythrose-4P => chorismate (module M00022, partly present):
(1) Phosphoenolpyruvate + D-Erythrose 4-phosphate => 2-Dehydro-3-deoxy-D-arabino-heptonate 7-phosphate. Reaction R01826. No gene is listed for this step.
(2) 2-Dehydro-3-deoxy-D-arabino-heptonate 7-phosphate => 3-Dehydroquinate. 2-Dehydro-3-deoxy-D-arabino-heptonate 7-phosphate <=> 3-Dehydroquinate + Orthophosphate (R03083, EC 4.2.3.4). Catalysed by 3-dehydroquinate synthase: aroB (ODZ84_02090).
(3) 3-Dehydroquinate <=> 3-Dehydroshikimate. 3-Dehydroquinate <=> 3-Dehydroshikimate + H2O (R03084, EC 4.2.1.10). Catalysed by 3-dehydroquinate dehydratase II: ODZ84_15855.
(4) 3-Dehydroshikimate <=> Shikimate. Reaction R02413. No gene is listed for this step.
(5) Shikimate => Shikimate 3-phosphate. ATP + Shikimate <=> ADP + Shikimate 3-phosphate (R02412, EC 2.7.1.71). Catalysed by shikimate kinase: ODZ84_18845.
(6) Shikimate 3-phosphate <=> 5-O-(1-Carboxyvinyl)-3-phosphoshikimate. Phosphoenolpyruvate + Shikimate 3-phosphate <=> Orthophosphate + 5-O-(1-Carboxyvinyl)-3-phosphoshikimate (R03460, EC 2.5.1.19). Catalysed by 3-phosphoshikimate 1-carboxyvinyltransferase: ODZ84_12230.
(7) 5-O-(1-Carboxyvinyl)-3-phosphoshikimate => Chorismate. 5-O-(1-Carboxyvinyl)-3-phosphoshikimate <=> Chorismate + Orthophosphate (R01714, EC 4.2.3.5). Catalysed by chorismate synthase: aroC (ODZ84_10300).

Phenylalanine biosynthesis, chorismate => phenylpyruvate => phenylalanine (module M00024, partly present):
(1) Chorismate <=> Prephenate (R01715, EC 5.4.99.5). Catalysed by chorismate mutase: aroQ (ODZ84_11460); chorismate mutase: ODZ84_00735.
(2) Prephenate => Phenylpyruvate. Prephenate <=> Phenylpyruvate + H2O + CO2 (R01373, EC 4.2.1.51). Catalysed by prephenate dehydratase: ODZ84_15045, pheA (ODZ84_21830).
(3) Phenylpyruvate <=> L-Phenylalanine. L-Phenylalanine + 2-Oxoglutarate <=> Phenylpyruvate + L-Glutamate (R00694, EC 2.6.1.1, 2.6.1.9). Catalysed by aspartate aminotransferase: ODZ84_00875, ODZ84_02695, ODZ84_09990; histidinol-phosphate aminotransferase: hisC (ODZ84_01750).

Tyrosine biosynthesis, chorismate => HPP => tyrosine (module M00025, partly present):
(1) Chorismate <=> Prephenate. Reaction R01715 (aroQ, ODZ84_00735), as in step 1 of module M00024.
(2) Prephenate <=> 3-(4-Hydroxyphenyl)pyruvate. Prephenate + NAD+ <=> 3-(4-Hydroxyphenyl)pyruvate + CO2 + NADH + H+ (R01728, EC 1.3.1.12). Catalysed by prephenate dehydrogenase: ODZ84_20730.
(3) 3-(4-Hydroxyphenyl)pyruvate <=> L-Tyrosine. L-Tyrosine + 2-Oxoglutarate <=> 3-(4-Hydroxyphenyl)pyruvate + L-Glutamate (R00734, EC 2.6.1.1, 2.6.1.9). Catalysed by aspartate aminotransferase: ODZ84_00875, ODZ84_02695, ODZ84_09990; histidinol-phosphate aminotransferase: hisC.

Further reactions:
* L-Arogenate => L-Phenylalanine. L-Arogenate <=> L-Phenylalanine + H2O + CO2 (R00691, EC 4.2.1.51). Catalysed by prephenate dehydratase: ODZ84_15045, pheA.
* Indoleglycerol phosphate <=> Indole. Indoleglycerol phosphate <=> Indole + D-Glyceraldehyde 3-phosphate (R02340, EC 4.2.1.20). Catalysed by tryptophan synthase alpha chain: trpA; tryptophan synthase beta chain: trpB.
* Indole => L-Tryptophan. L-Serine + Indole <=> L-Tryptophan + H2O (R00674, EC 4.2.1.20). Catalysed by tryptophan synthase alpha chain: trpA; tryptophan synthase beta chain: trpB.

Modules complete in this genome:
* Tryptophan biosynthesis, chorismate => tryptophan (M00023)
